# Multi-process regulation > TOR (Target Of Rapamycin) signalling > TORC complex > regulatory component RAPTOR

Organism: Tarenaya hassleriana
Source: MapMan bin assignment (PLAZA 5.0)

Genes assigned to this bin (3):
- THA.LOC104827066
- THA.LOC104816173
- THA.LOC104823313

Identifier: 27.10.1.2
Parent bin: Multi-process regulation > TOR (Target Of Rapamycin) signalling > TORC complex
